A KEGG organism pathway
Organism: Streptococcus ruminicola (Prokaryotes > Bacteria > Bacilli > Streptococcus)
The steps and any description are KEGG's general ones. This genome's genes are matched to them by orthology.

[Genes]
* secY (GPZ88_04830): preprotein translocase subunit SecY [K03076]
* secE (GPZ88_05240): preprotein translocase subunit SecE [K03073]
* secG (GPZ88_01890): preprotein translocase subunit SecG [K03075]
* yajC (GPZ88_05620): preprotein translocase subunit YajC [K03210]
* yidC (GPZ88_02465): membrane protein insertase YidC [K03217]
* yidC (GPZ88_03530): membrane protein insertase YidC [K03217]
* secA (GPZ88_02795): preprotein translocase subunit SecA [K03070; EC 7.4.2.8]
* GPZ88_08820: signal recognition particle protein [K03106; EC 3.6.5.4]
* ffs (GPZ88_03660): signal recognition particle sRNA small type [K01983]
* ftsY (GPZ88_01700): signal recognition particle-docking protein FtsY [K03110]
* lepB (GPZ88_02920): signal peptidase I [K03100; EC 3.4.21.89]
* lepB (GPZ88_03010): signal peptidase I [K03100; EC 3.4.21.89]
* lepB (GPZ88_03865): signal peptidase I [K03100; EC 3.4.21.89]
* lepB (GPZ88_04050): signal peptidase I [K03100; EC 3.4.21.89]
* lepB (GPZ88_08370): signal peptidase I [K03100; EC 3.4.21.89]
* GPZ88_00105: signal peptidase II [K03101; EC 3.4.23.36]

This pathway is Protein export - Streptococcus ruminicola.
KEGG pathway srum03060
Class: Genetic Information Processing > Folding, sorting and degradation
